# Thiamine metabolism - Paenilisteria weihenstephanensis
KEGG pathway lwi00730
Organism: Paenilisteria weihenstephanensis (Prokaryotes > Bacteria > Bacilli > Paenilisteria)
The steps and any description are KEGG's general ones. This genome's genes are matched to them by orthology.
Class: Metabolism > Metabolism of cofactors and vitamins

Thiamine salvage pathway, HMP/HET => TMP (module M00899, complete in this genome):
(1) 5-(2-Hydroxyethyl)-4-methylthiazole => 4-Methyl-5-(2-phosphooxyethyl)thiazole. ATP + 5-(2-Hydroxyethyl)-4-methylthiazole <=> ADP + 4-Methyl-5-(2-phosphooxyethyl)thiazole (R04448, EC 2.7.1.50). Catalysed by hydroxyethylthiazole kinase: UE46_15275.
(2) New starting compound: 4-Amino-5-hydroxymethyl-2-methylpyrimidine => 4-Amino-2-methyl-5-(phosphooxymethyl)pyrimidine. ATP + 4-Amino-5-hydroxymethyl-2-methylpyrimidine <=> ADP + 4-Amino-2-methyl-5-(phosphooxymethyl)pyrimidine (R03471, EC 2.7.1.49). Catalysed by hydroxymethylpyrimidine/phosphomethylpyrimidine kinase: UE46_15270.
(3) 4-Amino-2-methyl-5-(phosphooxymethyl)pyrimidine => 4-Amino-5-hydroxymethyl-2-methylpyrimidine diphosphate. ATP + 4-Amino-2-methyl-5-(phosphooxymethyl)pyrimidine <=> ADP + 4-Amino-5-hydroxymethyl-2-methylpyrimidine diphosphate (R04509, EC 2.7.4.7). Catalysed by hydroxymethylpyrimidine/phosphomethylpyrimidine kinase: UE46_15270.
(4) 4-Amino-5-hydroxymethyl-2-methylpyrimidine diphosphate + 4-Methyl-5-(2-phosphooxyethyl)thiazole => Thiamin monophosphate. 4-Amino-5-hydroxymethyl-2-methylpyrimidine diphosphate + 4-Methyl-5-(2-phosphooxyethyl)thiazole <=> Diphosphate + Thiamin monophosphate (R03223, EC 2.5.1.3). Catalysed by thiamine-phosphate pyrophosphorylase: UE46_15265.

Further reactions:
- Adenylyl-[sulfur-carrier protein] => Thiocarboxy-[sulfur-carrier protein]. [Enzyme]-S-sulfanylcysteine + Adenylyl-[sulfur-carrier protein] + Reduced acceptor <=> AMP + Thiocarboxy-[sulfur-carrier protein] + [Enzyme]-cysteine + Acceptor (R07461, EC 2.8.1.4). Catalysed by tRNA uracil 4-sulfurtransferase: UE46_09940.
- 4-Amino-5-hydroxymethyl-2-methylpyrimidine diphosphate + 2-(2-Carboxy-4-methylthiazol-5-yl)ethyl phosphate => Thiamin monophosphate. 4-Amino-5-hydroxymethyl-2-methylpyrimidine diphosphate + 2-(2-Carboxy-4-methylthiazol-5-yl)ethyl phosphate <=> Thiamin monophosphate + Diphosphate + CO2 (R10712, EC 2.5.1.3). Catalysed by thiamine-phosphate pyrophosphorylase: UE46_15265.
- Thiamin monophosphate => Thiamine. Thiamin monophosphate + H2O <=> Thiamine + Orthophosphate (R02135, EC 3.1.3.100). Catalysed by ribosome biogenesis GTPase / thiamine phosphate phosphatase: UE46_07500, UE46_08710.
- Thiamine => Thiamin diphosphate. ATP + Thiamine <=> AMP + Thiamin diphosphate (R00619, EC 2.7.6.2). Catalysed by thiamine pyrophosphokinase: UE46_07515.
- Thiamin diphosphate => Thiamin monophosphate. Thiamin diphosphate + H2O <=> Thiamin monophosphate + Orthophosphate (R00615, EC 3.6.1.-). Catalysed by ribosome biogenesis GTPase / thiamine phosphate phosphatase: UE46_07500, UE46_08710.
- Thiamin diphosphate => Thiamin triphosphate. Thiamin diphosphate + ADP <=> Thiamin triphosphate + AMP (R11319, EC 2.7.4.3). Catalysed by adenylate kinase: UE46_01825.
- Thiamine => 4-Amino-5-hydroxymethyl-2-methylpyrimidine + 5-(2-Hydroxyethyl)-4-methylthiazole. Thiamine + H2O <=> 4-Amino-5-hydroxymethyl-2-methylpyrimidine + 5-(2-Hydroxyethyl)-4-methylthiazole + H+ (R02133, EC 3.5.99.2). Catalysed by thiaminase (transcriptional activator TenA): UE46_15280.
- 4-Amino-5-aminomethyl-2-methylpyrimidine => 4-Amino-5-hydroxymethyl-2-methylpyrimidine. 4-Amino-5-aminomethyl-2-methylpyrimidine + H2O <=> 4-Amino-5-hydroxymethyl-2-methylpyrimidine + Ammonia (R09993, EC 3.5.99.2). Catalysed by thiaminase (transcriptional activator TenA): UE46_15280.
- D-Glyceraldehyde 3-phosphate + Pyruvate => 1-Deoxy-D-xylulose 5-phosphate. Pyruvate + D-Glyceraldehyde 3-phosphate <=> 1-Deoxy-D-xylulose 5-phosphate + CO2 (R05636, EC 2.2.1.7). Catalysed by 1-deoxy-D-xylulose-5-phosphate synthase: UE46_08530.
- [Enzyme]-cysteine + L-Cysteine => [Enzyme]-S-sulfanylcysteine. [Enzyme]-cysteine + L-Cysteine <=> [Enzyme]-S-sulfanylcysteine + L-Alanine (R07460, EC 2.8.1.7). Catalysed by cysteine desulfurase: UE46_09945, UE46_09380.

Modules complete in this genome:
- Thiamine salvage pathway, HMP/HET => TMP (M00899)
